Organism: Setaria viridis
Source: MapMan bin assignment (PLAZA 5.0)

Genes assigned to this bin (1):
- LOC117864101 (uncharacterized LOC117864101)

MapMan bin: RNA processing > organelle machinery > post-transcriptional gene expression regulation > mitochondrial transcript stability factor (MTSF1)
Identifier: 16.11.5.7
Parent bin: RNA processing > organelle machinery > post-transcriptional gene expression regulation
